Polyketide sugar unit biosynthesis - Xylella taiwanensis
KEGG pathway xtw00523
Organism: Xylella taiwanensis (Prokaryotes > Bacteria > other Gammaproteobacteria > Xylella)
Genes are placed on KEGG's reference pathway by orthology. The organism may not use every step.
Class: Metabolism > Metabolism of terpenoids and polyketides

dTDP-L-Rha biosynthesis, Glc-1P => dTDP-L-Rha (module M00793, complete in this genome)
(1) D-Glucose 1-phosphate => dTDP-glucose. dTTP + D-Glucose 1-phosphate <=> Diphosphate + dTDP-glucose (R02328, EC 2.7.7.24). Catalysed by glucose-1-phosphate thymidylyltransferase: AB672_01175.
(2) dTDP-glucose => dTDP-4-oxo-6-deoxy-D-glucose. dTDP-glucose <=> dTDP-4-oxo-6-deoxy-D-glucose + H2O (R06513, EC 4.2.1.46). Catalysed by dTDP-glucose 4,6-dehydratase: AB672_01170.
(3) dTDP-4-oxo-6-deoxy-D-glucose <=> dTDP-4-dehydro-beta-L-rhamnose (R06514, EC 5.1.3.13). Catalysed by dTDP-4-dehydrorhamnose 3,5-epimerase: AB672_01180.
(4) dTDP-4-dehydro-beta-L-rhamnose => dTDP-L-rhamnose. dTDP-L-rhamnose + NADP+ <=> dTDP-4-dehydro-beta-L-rhamnose + NADPH + H+ (R02777, EC 1.1.1.133). Catalysed by dTDP-4-dehydrorhamnose reductase: AB672_01185.

Modules complete in this genome
  dTDP-L-Rha biosynthesis, Glc-1P => dTDP-L-Rha (M00793)
